Virion - Ebolavirus, Lyssavirus and Morbillivirus - Ictalurus furcatus (blue catfish)
KEGG pathway ifu03265
Organism: Ictalurus furcatus (blue catfish) (Eukaryotes > Animals > Fishes > Siluriformes)
Derived from the reference map by orthology, which does not show that the pathway is active here.
Class: Genetic Information Processing > Information processing in viruses

Genes
ngfra (128601231): tumor necrosis factor receptor superfamily member 16 [K02583]
nradd (128609013): tumor necrosis factor receptor superfamily member 16 [K02583]
ngfrb (128616957): nerve growth factor receptor b [K02583]
128608889: nicotinic acetylcholine receptor alpha-1 [K04803]
chrna1 (128616120): nicotinic acetylcholine receptor alpha-1 [K04803]
ncam2b (128608750): neural cell adhesion molecule 2 [K06491]
ncam1b (128621029): neural cell adhesion molecule 1b [K06491]
ncam1a (128622364): neural cell adhesion molecule 1a isoform X1 [K06491]
nectin4a (128609935): nectin-4 [K06593]
nectin4b (128624457): nectin-4 isoform X1 [K06593]
npc1 (128624291): Niemann-Pick C1 protein [K12385]
